A KEGG organism pathway
Organism: Candidatus Korarchaeum cryptofilum (Prokaryotes > Archaea > Thermoproteota > Korarchaeum)
The steps and any description are KEGG's general ones. This genome's genes are matched to them by orthology.
Only part of this genome's gene assignments is listed here.

Reactions
Carbamoyl phosphate => Carbamate. ATP + Carbamate <=> ADP + Carbamoyl phosphate (R01395, EC 2.7.2.2). Catalysed by carbamate kinase: Kcr_1250.
Ammonia => L-Glutamine. ATP + L-Glutamate + Ammonia <=> ADP + Orthophosphate + L-Glutamine (R00253, EC 6.3.1.2). Catalysed by glutamine synthetase: Kcr_0976.
L-Glutamate <=> Ammonia. L-Glutamate + NAD+ + H2O <=> 2-Oxoglutarate + Ammonia + NADH + H+ (R00243, EC 1.4.1.3). Catalysed by glutamate dehydrogenase (NAD(P)+): Kcr_0087.
L-Glutamate <=> Ammonia. L-Glutamate + NADP+ + H2O <=> 2-Oxoglutarate + Ammonia + NADPH + H+ (R00248, EC 1.4.1.13, 1.4.1.3). Catalysed by glutamate dehydrogenase (NAD(P)+): Kcr_0087; glutamate synthase (NADPH) small chain: Kcr_0781.
L-Glutamine => L-Glutamate. 2 L-Glutamate + NADP+ <=> L-Glutamine + 2-Oxoglutarate + NADPH + H+ (R00114, EC 1.4.1.13). Catalysed by glutamate synthase (NADPH) small chain: Kcr_0781.

This pathway is Nitrogen metabolism - Candidatus Korarchaeum cryptofilum.
KEGG pathway kcr00910
Class: Metabolism > Energy metabolism

The biological process of the nitrogen cycle is a complex interplay among different microorganisms catalyzing different reactions, where nitrogen is found in various oxidation states ranging from +5 in nitrate to -3 in ammonia. The core nitrogen cycle involves four reduction pathways and two oxidation pathways. Nitrogen fixation is the process of reducing atmospheric molecular nitrogen to ammonia, a biologically useful reduced form incorporated into amino acids and other vital compounds. The ability of fixing atmospheric nitrogen by the nitrogenase enzyme complex is present in restricted prokaryotes (diazotrophs). The other reduction pathways are assimilatory nitrate reduction and dissimilatory nitrate reduction both for conversion to ammonia, and denitrification. Denitrification is a respiration in which nitrate or nitrite is reduced as a terminal electron acceptor under low oxygen or anoxic conditions, producing gaseous nitrogen compounds (N2, NO and N2O) to the atmosphere. The two oxidation pathways are nitrification and anaerobic ammonium oxidation (anammox). Nitrification is the oxidation of ammonia (NH3) with oxygen into nitrite followed by the oxidation of nitrite into nitrate. The first step is performed by ammonia-oxidizing microorganisms (e.g., Nitrosomonas and Nitrosococcus) and the second step by nitrite-oxidizing microorganisms (e.g., Nitrobacter). Anammox is a biochemical process of oxidizing ammonium (NH4+) into dinitrogen gas (N2) using nitrite as an electron acceptor. It occurs in the anammoxosome, a membrane bound compartment inside the cytoplasm, of anammox bacteria (e.g., Planctomycetes).
